Nutrient uptake > metal homeostasis > iron > chelation-based strategy uptake > phytosiderophore biosynthesis > nicotianamine synthase
Helianthus annuus, MapMan bin assignment (PLAZA 5.0)

Identifier: 25.4.2.2.1.1
Parent bin: Nutrient uptake > metal homeostasis > iron > chelation-based strategy uptake > phytosiderophore biosynthesis

Genes assigned to this bin (6):
- HanXRQChr10g0301401
- HanXRQChr12g0381661
- HanXRQChr09g0249341
- HanXRQChr15g0466271
- HanXRQChr04g0096291
- HanXRQChr11g0336541
